beta-Alanine metabolism - Heliangelus exortis (tourmaline sunangel)
KEGG pathway hek00410
Organism: Heliangelus exortis (tourmaline sunangel)
Derived from the reference map by orthology, which does not show that the pathway is active here.
Only part of this genome's gene assignments is listed here.
Class: Metabolism > Metabolism of other amino acids

Reactions:
Propanoyl-CoA <=> Propenoyl-CoA. Propanoyl-CoA + Oxygen <=> Propenoyl-CoA + Hydrogen peroxide (R12356, EC 1.3.3.6). Catalysed by acyl-CoA oxidase: ACOX3 (139800433), ACOX1 (139805586).
Propenoyl-CoA <=> 3-Hydroxypropionyl-CoA. 3-Hydroxypropionyl-CoA <=> Propenoyl-CoA + H2O (R03045, EC 4.2.1.17). Catalysed by enoyl-CoA hydratase / 3-hydroxyacyl-CoA dehydrogenase / 3,2-trans-enoyl-CoA isomerase: EHHADH (139799740); enoyl-CoA hydratase / long-chain 3-hydroxyacyl-CoA dehydrogenase: HADHA (139795386).
3-Hydroxypropionyl-CoA <=> 3-Hydroxypropanoate. 3-Hydroxypropanoate + CoA <=> 3-Hydroxypropionyl-CoA + H2O (R03158, EC 3.1.2.4). Catalysed by 3-hydroxyisobutyryl-CoA hydrolase: HIBCH (139797850).
3-Aminopropanal => beta-Alanine. 3-Aminopropanal + NAD+ + H2O <=> beta-Alanine + NADH + H+ (R00904, EC 1.2.1.3). Catalysed by aldehyde dehydrogenase family 9 member A1: ALDH9A1 (139799393).
4-Aminobutyraldehyde => 4-Aminobutanoate. 4-Aminobutyraldehyde + NAD+ + H2O <=> 4-Aminobutanoate + NADH + H+ (R02549, EC 1.2.1.3). Catalysed by aldehyde dehydrogenase family 9 member A1: ALDH9A1.
1,3-Diaminopropane => 3-Aminopropanal. 1,3-Diaminopropane + Oxygen + H2O <=> 3-Aminopropanal + Ammonia + Hydrogen peroxide (R03139, EC 1.4.3.21). Catalysed by primary-amine oxidase: LOC139788614 (139788614), LOC139788615 (139788615).
